Pathway: Lysine degradation - Lactobacillus helveticus CNRZ32
KEGG pathway lhv00310
Organism: Lactobacillus helveticus CNRZ32 (Prokaryotes > Bacteria > Bacilli > Lactobacillus)
Projected from a reference pathway through KEGG orthologs, so not all of it need apply to this organism.
Class: Metabolism > Amino acid metabolism

[Reactions]
  5-Oxopentanoate <=> Glutarate. 5-Oxopentanoate + NAD+ + H2O <=> Glutarate + NADH + H+ (R02401, EC 1.2.1.20). Catalysed by succinate-semialdehyde dehydrogenase / glutarate-semialdehyde dehydrogenase: lhe_0479.
  Acetoacetyl-CoA => Acetyl-CoA. 2 Acetyl-CoA <=> CoA + Acetoacetyl-CoA (R00238, EC 2.3.1.9). Catalysed by acetyl-CoA C-acetyltransferase: lhe_0590.
